Isopentenyl diphosphate biosynthesis via DXP pathway in Saccharothrix espanaensis DSM 44229

Class: Isoprenoid biosynthesis. Proteins placed by automatic annotation (unreviewed entries).

Sub-pathway: isopentenyl diphosphate from 1-deoxy-D-xylulose 5-phosphate
Step 1 of 6: 1-deoxy-D-xylulose-5-phosphate reductoisomerase (EC 1.1.1.267). Genes: dxr (BN6_70640, K0KBU4)
  2-C-methyl-D-erythritol 4-phosphate + NADP(+) = 1-deoxy-D-xylulose 5-phosphate + NADPH + H(+) [RHEA:13717]
Step 2 of 6: 2-C-methyl-D-erythritol 4-phosphate cytidylyltransferase (EC 2.7.7.60). Genes: ispD (BN6_04060, K0JR51)
  2-C-methyl-D-erythritol 4-phosphate + CTP + H(+) = 4-CDP-2-C-methyl-D-erythritol + diphosphate [RHEA:13429]
Step 3 of 6: 4-(cytidine 5'-diphospho)-2-C-methyl-D-erythritol kinase (EC 2.7.1.148). Genes: ispE (BN6_07050, K0JV08)
  4-CDP-2-C-methyl-D-erythritol + ATP = 4-CDP-2-C-methyl-D-erythritol 2-phosphate + ADP + H(+) [RHEA:18437]
Step 4 of 6: 2-C-methyl-D-erythritol 2,4-cyclodiphosphate synthase (EC 4.6.1.12). Genes: ispF (BN6_04050, K0JQ84)
  4-CDP-2-C-methyl-D-erythritol 2-phosphate = 2-C-methyl-D-erythritol 2,4-cyclic diphosphate + CMP [RHEA:23864]
Step 5 of 6: (E)-4-hydroxy-3-methylbut-2-enyl-diphosphate synthase (flavodoxin) (EC 1.17.7.3). Genes: ispG1 (BN6_60820, K0K4V7), ispG3 (BN6_70620, K0K9S6)
  (2E)-4-hydroxy-3-methylbut-2-enyl diphosphate + oxidized [flavodoxin] + H2O + 2 H(+) = 2-C-methyl-D-erythritol 2,4-cyclic diphosphate + reduced [flavodoxin] [RHEA:43604]
Step 6 of 6: 4-hydroxy-3-methylbut-2-enyl diphosphate reductase (EC 1.17.7.4). Genes: ispH1 (BN6_08140, K0JVE2)
  isopentenyl diphosphate + 2 oxidized [2Fe-2S]-[ferredoxin] + H2O = (2E)-4-hydroxy-3-methylbut-2-enyl diphosphate + 2 reduced [2Fe-2S]-[ferredoxin] + 2 H(+) [RHEA:24488]
  dimethylallyl diphosphate + 2 oxidized [2Fe-2S]-[ferredoxin] + H2O = (2E)-4-hydroxy-3-methylbut-2-enyl diphosphate + 2 reduced [2Fe-2S]-[ferredoxin] + 2 H(+) [RHEA:24825]
Step 6 of 6: 4-hydroxy-3-methylbut-2-enyl diphosphate reductase (EC 1.17.7.4). Genes: ispH5 (BN6_60800, K0K915)
  dimethylallyl diphosphate + 2 oxidized [2Fe-2S]-[ferredoxin] + H2O = (2E)-4-hydroxy-3-methylbut-2-enyl diphosphate + 2 reduced [2Fe-2S]-[ferredoxin] + 2 H(+) [RHEA:24825]
  isopentenyl diphosphate + 2 oxidized [2Fe-2S]-[ferredoxin] + H2O = (2E)-4-hydroxy-3-methylbut-2-enyl diphosphate + 2 reduced [2Fe-2S]-[ferredoxin] + 2 H(+) [RHEA:24488]
